LPS lipid A biosynthesis in Brevibacterium ravenspurgense

Class: Bacterial outer membrane biogenesis. Proteins placed by automatic annotation (unreviewed entries).

Member: UDP-N-acetylglucosamine diphosphorylase (EC 2.7.7.23); glucosamine-1-phosphate N-acetyltransferase (EC 2.3.1.157). Genes: glmU (Bravens_00284, A0A150HBC1)
  N-acetyl-alpha-D-glucosamine 1-phosphate + UTP + H(+) = UDP-N-acetyl-alpha-D-glucosamine + diphosphate [RHEA:13509]
  alpha-D-glucosamine 1-phosphate + acetyl-CoA = N-acetyl-alpha-D-glucosamine 1-phosphate + CoA + H(+) [RHEA:13725]
